Organism: Triticum urartu

Inferred computationally, by protein orthology, from the curated rice pathway; names of forms and residue numbers follow that pathway's proteins.

Steps in order:

(1) Binding of RFC
Reaction: RNA primer:origin duplex:DNA primer + RFC heteropentamer -> RFC heteropentamer:RNA primer:DNA primer:origin duplex
Location: nucleoplasm
Where:
  RNA primer:origin duplex:DNA primer = complex of DNA primer, RNA primer:origin duplex:DNA polymerase alpha:primase complex
  RNA primer:origin duplex:DNA polymerase alpha:primase complex = complex of RNA primer, origin of replication, DNA polymerase alpha:primase
  DNA polymerase alpha:primase = complex of Ghost homologue of POLA1, POLA2, EMB2813, Ghost homologue of POLA4
  RFC heteropentamer = complex of TuG1812G0700004154.01, EMB1968, Homologues of RFC3, RFC2, Homologues of RFC5
  Homologues of RFC3 = any of LOC125514761, LOC125533962
  Homologues of RFC5 = any of LOC125510910
  RFC heteropentamer:RNA primer:DNA primer:origin duplex = complex of RFC heteropentamer, RNA primer:origin duplex:DNA primer
Follows, from another pathway: Synthesis of 20 nucelotide primer at origin
Leads to: step 2

(2) Formation of sliding clamp
Reaction: RFC heteropentamer:RNA primer:DNA primer:origin duplex + PCNA homotrimer + ATP -> ADP + RFC heteropentamer:RNA primer:DNA primer:origin duplex:PCNA homotrimer
Location: nucleoplasm
Where:
  PCNA homotrimer = complex of 3 LOC125538975
  RFC heteropentamer:RNA primer:DNA primer:origin duplex:PCNA homotrimer = complex of RFC heteropentamer, RNA primer:origin duplex:DNA primer, PCNA homotrimer
Leads to: step 3

(3) Dissociation of RFC after sliding clamp formation
Reaction: RFC heteropentamer:RNA primer:DNA primer:origin duplex:PCNA homotrimer -> RFC heteropentamer + RNA primer:DNA primer:origin duplex:PCNA homotrimer
Location: nucleoplasm
Where:
  RNA primer:DNA primer:origin duplex:PCNA homotrimer = complex of RNA primer:origin duplex:DNA primer, PCNA homotrimer
Leads to: step 4

(4) Formation of Processive complex
Reaction: RNA primer:DNA primer:origin duplex:PCNA homotrimer + DNA polymerase delta tetramer -> Processive complex
Location: nucleoplasm
Where:
  DNA polymerase delta tetramer = complex of LOC125550847, Ghost homologue of POLD2, POLD3, POLD4
  Processive complex = complex of DNA polymerase delta tetramer, RNA primer:DNA primer:origin duplex:PCNA homotrimer
Leads on, in another pathway, to: Formation of Okazaki fragments

Members (12): EMB1968, EMB2813, LOC125510910, LOC125514761, LOC125533962, LOC125538975, LOC125550847, POLA2, POLD3, POLD4, RFC2, TuG1812G0700004154.01

These steps make up the pathway: Leading strand synthesis
Plant Reactome R-TUR-9675815

Part of: DNA strand Elongation